Organism: Persephonella marina EX-H1. Proteins placed by automatic annotation (unreviewed entries).

Sub-pathway: phenylpyruvate from prephenate
Step 1 of 1: prephenate dehydratase (EC 4.2.1.51); chorismate mutase (EC 5.4.99.5). Genes: pheA (PERMA_0230, C0QTL0)
  prephenate + H(+) = 3-phenylpyruvate + CO2 + H2O [RHEA:21648]
  chorismate = prephenate [RHEA:13897]

Pathway: L-phenylalanine biosynthesis (amino-acid biosynthesis) in Persephonella marina EX-H1.
